Fructose and mannose metabolism in Eggerthella lenta 16A
Subsystem of AGORA2 Eggerthella lenta 16A, a genome-scale metabolic model of Eggerthella lenta 16A, version 2.01. It holds 7 reactions and 14 genes.

1. ATP:erythritol 4-phosphotransferase
   ATP + Erythritol <=> ADP + D-Erythritol 4-phosphate  (cytosol)
   Genes: Eggerthella_lenta_16A.CDS.3177 or Eggerthella_lenta_16A.CDS.3177_CDS

2. D-Fructose 1-Phosphate D-Glyceraldehyde-3-Phosphate-Lyase, EC 4.1.2.13
   D-Fructose 1-phosphate <=> Dihydroxyacetone phosphate + D-Glyceraldehyde  (cytosol)
   Genes: Eggerthella_lenta_16A.CDS.76_CDS or Eggerthella_lenta_16A.CDS.76

3. Rhamnulose-1-phosphate aldolase, EC 4.1.2.19
   L-Rhamnulose 1-phosphate <=> Dihydroxyacetone phosphate + (S)-lactaldehyde  (cytosol)
   Genes: Eggerthella_lenta_16A.CDS.2607 or Eggerthella_lenta_16A.CDS.2607_CDS

4. Fructose-2, 6-Bisphosphate 2-Phosphatase, EC 3.1.3.46
   beta-D-fructofuranose 2,6-bisphosphate(4-) + Water => D-Fructose 6-phosphate + hydrogenphosphate  (cytosol)
   Genes: Eggerthella_lenta_16A.CDS.409_CDS or Eggerthella_lenta_16A.CDS.409

5. sorbitol-6-phosphate dehydrogenase, EC 1.1.1.140
   Nicotinamide adenine dinucleotide + D-Sorbitol 6-phosphate <=> D-Fructose 6-phosphate + proton + Nicotinamide adenine dinucleotide - reduced  (cytosol)
   Genes: (Eggerthella_lenta_16A.CDS.176_CDS or Eggerthella_lenta_16A.CDS.176) or (Eggerthella_lenta_16A.CDS.176_CDS or Eggerthella_lenta_16A.CDS.176)

6. salicylaldehyde:NAD+ oxidoreductase
   Water + Nicotinamide adenine dinucleotide + Salicylaldehyde <=> 2 proton + Nicotinamide adenine dinucleotide - reduced + Salicylic acid, o-Hydroxybenzoic acid  (cytosol)
   Genes: Eggerthella_lenta_16A.CDS.942 or Eggerthella_lenta_16A.CDS.942_CDS

7. xylose isomerase, EC 5.3.1.5
   D-glucose <=> D-Fructose  (cytosol)
   Genes: Eggerthella_lenta_16A.CDS.2352_CDS or Eggerthella_lenta_16A.CDS.2352

Genes: Eggerthella_lenta_16A.CDS.3177, Eggerthella_lenta_16A.CDS.3177_CDS, Eggerthella_lenta_16A.CDS.76_CDS, Eggerthella_lenta_16A.CDS.76, Eggerthella_lenta_16A.CDS.409_CDS, Eggerthella_lenta_16A.CDS.409, Eggerthella_lenta_16A.CDS.2607, Eggerthella_lenta_16A.CDS.2607_CDS, Eggerthella_lenta_16A.CDS.176_CDS, Eggerthella_lenta_16A.CDS.176, Eggerthella_lenta_16A.CDS.942, Eggerthella_lenta_16A.CDS.942_CDS, Eggerthella_lenta_16A.CDS.2352_CDS, Eggerthella_lenta_16A.CDS.2352